# Carbohydrate metabolism > starch metabolism > degradation > hydrolysis and phosphorolysis > starch-debranching activities

Organism: Brassica rapa
Source: MapMan bin assignment (PLAZA 5.0)

Carbohydrate metabolism > starch metabolism > degradation > hydrolysis and phosphorolysis > starch-debranching activities > isoamylase (ISA3) (1):
BraA03t12043Z

Carbohydrate metabolism > starch metabolism > degradation > hydrolysis and phosphorolysis > starch-debranching activities > pullulanase (PU1) (2):
BraA10t45218Z, BraA05t21187Z

Identifier: 3.2.3.3.2
Parent bin: Carbohydrate metabolism > starch metabolism > degradation > hydrolysis and phosphorolysis
Child terms with annotated genes: Carbohydrate metabolism > starch metabolism > degradation > hydrolysis and phosphorolysis > starch-debranching activities > isoamylase (ISA3) (1); Carbohydrate metabolism > starch metabolism > degradation > hydrolysis and phosphorolysis > starch-debranching activities > pullulanase (PU1) (2)
